Phosphatidylglycerol biosynthesis in Dothidotthia symphoricarpi CBS 119687

Class: Phospholipid metabolism. Proteins placed by automatic annotation (unreviewed entries).

Sub-pathway: phosphatidylglycerol from CDP-diacylglycerol
Step 1 of 2: CDP-diacylglycerol--glycerol-3-phosphate 1-phosphatidyltransferase (EC 2.7.8.5). Genes: P153DRAFT_376687 (A0A6A6ACG8)
  a CDP-1,2-diacyl-sn-glycerol + sn-glycerol 3-phosphate = a 1,2-diacyl-sn-glycero-3-phospho-(1'-sn-glycero-3'-phosphate) + CMP + H(+) [RHEA:12593]
